Organism: Pinus taeda

Inferred computationally, by protein orthology, from the curated rice pathway; names of forms and residue numbers follow that pathway's proteins.

Steps in order:

1. Phenylalanine ammonia-lyase
Inputs: L-Phe
Outputs: NH3 + trans-cinnamate
Location: cytosol
Catalysed by: Homologues of phenylalanine ammonia-lyase (LOC_OS04G43760.1), phenylalanine ammonia-lyase activity (EC 4.3.1.24)
Where:
  L-Phe = L-phenylalanine zwitterion
  trans-cinnamate = trans-cinnamic acid
  Homologues of phenylalanine ammonia-lyase (LOC_OS04G43760.1) = any of PITA_000057642-RA, PITA_000075110-RA, PITA_000094991-RA, PITA_000094992-RA, PITA_000052636-RA, PITA_000038676-RA, PITA_000052637-RA, PITA_000077002-RA, PITA_000041078-RA, PITA_000078355-RA, PITA_000074853-RA
Follows, from another pathway: aromatic amino acid transferase
Leads to: step 2

2. Trans-cinnamate 4-monooxygenase
Inputs: trans-cinnamate + O2 + NADPH + H+
Outputs: H2O + NADP+ + 4-coumarate
Location: cytosol
Catalysed by: Homologues of cytochrome P450 (LOC_OS05G25640.1), trans-cinnamate 4-monooxygenase activity (EC 1.14.14.91)
Where:
  4-coumarate = trans-4-coumaric acid
  Homologues of cytochrome P450 (LOC_OS05G25640.1) = any of PITA_000000899-RA, PITA_000065709-RA, PITA_000074708-RA, PITA_000032119-RA, PITA_000004890-RA

Genes (16): PITA_000000899-RA, PITA_000004890-RA, PITA_000032119-RA, PITA_000038676-RA, PITA_000041078-RA, PITA_000052636-RA, PITA_000052637-RA, PITA_000057642-RA, PITA_000065709-RA, PITA_000074708-RA, PITA_000074853-RA, PITA_000075110-RA, PITA_000077002-RA, PITA_000078355-RA, PITA_000094991-RA, PITA_000094992-RA

Pathway: Phenylpropanoid biosynthesis, initial reactions
Plant Reactome R-PTA-1119582; GO: coumarin biosynthetic process (GO:0009805)

Part of: Secondary metabolism